Organism: Salinirubellus salinus ZS-35-S2, genome GCF_025231485.1 (Euryarchaeota); 6 of 16 orthologous groups of one pathway present.

- RsmA, 16S rRNA A1518 and A1519 N6-dimethyltransferase RsmA/KsgA/DIM1 (COG0030; EC 2.1.1.182): N0B31_RS05840 (WP_260594917.1, 284 aa)
- RsmB, 16S rRNA C967 or C1407 C5-methylase, RsmB/RsmF family (COG0144; EC 2.1.1.176): N0B31_RS01790 (WP_260594075.1, 309 aa)
- Nop10, rRNA maturation protein Nop10 (COG2260): N0B31_RS04440 (WP_260594635.1, 62 aa), N0B31_RS15660 (WP_260592561.1, 1381 aa)
- Tsr3, rRNA processing protein Tsr3, pseudoU aminocarboxypropyltransferase (COG2042; EC 2.5.1.-): N0B31_RS06535 (WP_260595055.1, 178 aa)
- GAR1, rRNA processing protein Gar1 (COG3277): N0B31_RS03475 (WP_260644043.1, 75 aa)
- RlmE, 16S rRNA U1369 methylase RlmE/FtsJ (COG0293): N0B31_RS12945 (WP_260592050.1, 252 aa)
Not found in this genome: RsmC (COG2813), RsmD (COG0742), RsmE (COG1385), RsmG (COG0357), RmsH (COG0275), RsmI (COG0313), RimM (COG0806), RsuA (COG1187), IMP4 (COG2136), YbeY (COG0319)

Pathway or system: 16S rRNA modification.
